Organism: Medioppia subpectinata. Proteins placed by automatic annotation (unreviewed entries).

Other members. Genes: OSB1V03_LOCUS16147 (A0A7R9L8H8)

Pathway: L-kynurenine degradation (amino-acid degradation) in Medioppia subpectinata.
